A KEGG organism pathway
Organism: Nicoliella spurrieriana (Prokaryotes > Bacteria > Bacilli > Nicoliella)
Genes are placed on KEGG's reference pathway by orthology. The organism may not use every step.

Reactions:
  Ammonia => L-Glutamine. ATP + L-Glutamate + Ammonia <=> ADP + Orthophosphate + L-Glutamine (R00253, EC 6.3.1.2). Catalysed by glutamine synthetase: glnA (MOO44_07240).
  CO2 => HCO3-. HCO3- + H+ <=> CO2 + H2O (R10092, EC 4.2.1.1). Catalysed by carbonic anhydrase: MOO44_00725.

This pathway is Nitrogen metabolism - Nicoliella spurrieriana.
KEGG pathway lbe00910
Class: Metabolism > Energy metabolism
